# Base excision repair - Nitrospira sp. KM1
KEGG pathway nif03410
Organism: Nitrospira sp. KM1 (Prokaryotes > Bacteria > Nitrospirota > Nitrospira)
Genes are placed on KEGG's reference pathway by orthology. The organism may not use every step.
Only part of this genome's gene assignments is listed here.
Class: Genetic Information Processing > Replication and repair

## Genes
- xthA (W02_23240): Exodeoxyribonuclease III [K01142; EC 3.1.11.2]
- W02_40790: Exodeoxyribonuclease III Xth [K01142; EC 3.1.11.2]
- tag (W02_18460): DNA-3-methyladenine glycosylase I [K01246; EC 3.2.2.20]
- mag (W02_24160): DNA-3-methyladenine glycosylase 1 [K01247; EC 3.2.2.21]
- ligA (W02_05520): DNA ligase [K01972; EC 6.5.1.2]
- polA (W02_21740): DNA polymerase I [K02335; EC 2.7.7.7]
- mutY (W02_05360): A/G-specific adenine glycosylase [K03575; EC 3.2.2.31]
- mug (W02_25820): G:T/U mismatch-specific DNA glycosylase [K03649; EC 3.2.2.28]
- W02_29160: putative 3-methyladenine DNA glycosylase [K03652; EC 3.2.2.21]
- recJ (W02_14640): single-stranded-DNA-specific exonuclease [K07462; EC 3.1.-.-]
- nth (W02_06660): Endonuclease III [K10773; EC 3.2.2.-, 4.2.99.18]
- nth (W02_21780): Endonuclease III [K10773; EC 3.2.2.-, 4.2.99.18]
- W02_41140: AraC family transcriptional regulator [K13529; EC 3.2.2.21]
- W02_27770: hypothetical protein [K21929; EC 3.2.2.27]
- W02_29940: Phage SPO1 DNA polymerase-related protein [K21929; EC 3.2.2.27]
- udgA (W02_41430): Uracil-DNA glycosylase [K21929; EC 3.2.2.27]
